Urea degradation in Marinobacter flavimaris

Class: Nitrogen metabolism. Proteins placed by automatic annotation (unreviewed entries).

Sub-pathway: CO(2) and NH(3) from urea (urease route)
Step 1 of 1: urease (EC 3.5.1.5). Genes: ureA (DXI23_10325, A0A3D8H2G5), ureB (DXI23_10320, A0A3D8H2I8), ureC (DXI23_10315, A0A3D8H2N3)
  urea + 2 H2O + H(+) = hydrogencarbonate + 2 NH4(+) [RHEA:20557]
